KDO(2)-lipid A biosynthesis in Ewingella americana ATCC 33852

Class: Glycolipid biosynthesis. Proteins placed by automatic annotation (unreviewed entries).

Sub-pathway: KDO(2)-lipid A from CMP-3-deoxy-D-manno-octulosonate and lipid IV(A)
Step 3 of 4: Kdo2-lipid IVA acyltransferase (EC 2.3.1.241). Genes: lpxL (GEAM_2230, A0A085GB13)
  an alpha-Kdo-(2->4)-alpha-Kdo-(2->6)-lipid IVA + a fatty acyl-[ACP] = an alpha-Kdo-(2->4)-alpha-Kdo-(2->6)-(acyl)-lipid IVA + holo-[ACP] [RHEA:69396]
Step 4 of 4: acyl-Kdo2-lipid IVA acyltransferase (EC 2.3.1.243). Genes: msbB (GEAM_1807, A0A085GBS7)
  an alpha-Kdo-(2->4)-alpha-Kdo-(2->6)-(acyl)-lipid IVA + a fatty acyl-[ACP] = an alpha-Kdo-(2->4)-alpha-Kdo-(2->6)-lipid A + holo-[ACP] [RHEA:69400]

Not placed at a step:
Other members. Genes: acpP (GEAM_2210, A0A085GAZ3)
